Eicosanoid metabolism in Ailuropoda melanoleuca
Subsystem of 9646 (GEMsforTrophicLevels), a genome-scale metabolic model of Ailuropoda melanoleuca. It holds 57 reactions and 38 genes.

1. HMR_8545, EC 1.13.11.-
   arachidonate + O2 => 12(R)-HPETE  (cytosol)
   Genes: ALOX12B

2. HMR_8546
   (13E)-11alpha-hydroxy-9,15-dioxoprost-13-enoate + H+ + NADPH <=> NADP+ + prostaglandin E1  (cytosol)
   Genes: ENSAMEG00000005440 or LOC100482919 or ENSAMEG00000006889 or DHRS4 or ENSAMEG00000028070

3. HMR_8547
   H2O + leukotriene C4 <=> glycine + leukotriene F4  (cytosol)

4. HMR_8552
   H2O + LTD4 <=> glycine + leukotriene E4  (cytosol)

5. HMR_8549
   H2O + leukotriene F4 <=> glutamate + leukotriene E4  (cytosol)

6. HMR_8550, EC 4.4.1.20
   GSH + leukotriene A4 => leukotriene C4  (endoplasmic reticulum)
   Genes: LTC4S

7. HMR_8548, EC 2.3.2.2
   H2O + leukotriene C4 <=> glutamate + LTD4  (endoplasmic reticulum)
   Genes: GGT6 or GGT7 or GGT5 or LOC100477414

8. HMR_8554, EC 1.14.14.1
   arachidonate + H+ + NADPH + O2 => 12-hydroxy-arachidonate + H2O + NADP+  (endoplasmic reticulum)
   Genes: LOC100465345

9. HMR_8557, EC 1.14.99.1
   arachidonate + H+ + NADPH + 2 O2 => H2O + NADP+ + prostaglandin H2  (cytosol)
   Genes: PTGS1 or PTGS2

10. HMR_8558, EC 1.14.99.1
   arachidonate + H+ + NADPH + 2 O2 => H2O + NADP+ + prostaglandin H2  (endoplasmic reticulum)
   Genes: PTGS1 or PTGS2

11. HMR_8559, EC 5.3.99.2
   prostaglandin D2 <=> prostaglandin H2  (endoplasmic reticulum)
   Genes: PTGDS or HPGDS

12. HMR_8560, EC 5.3.99.3
   prostaglandin E2 <=> prostaglandin H2  (endoplasmic reticulum)
   Genes: PTGES2 or LOC100465480

13. HMR_8561
   20-OH-LTB4 + O2 => 20-COOH-LTB4 + H+ + H2O  (endoplasmic reticulum)

14. Cytochrome P450 Leukotriene B4 (P450LTB4r)
   20-OH-LTB4 + NADPH + 1.5 O2 => 20-COOH-LTB4 + 2 H2O + NADP+  (endoplasmic reticulum)
   Evidence: PMID 11160764, 2172735, 3001504

15. Phosphatidate Phosphatase (RE2051G), EC 3.1.3.4
   H2O + 1-lyso-2-arachidonoyl-phosphatidate <=> Pi + 2-arachidonoylglycerol  (Golgi apparatus)
   Genes: PLPP3
   Evidence: PMID 11641243

16. Phosphatidate Phosphatase (RE2051R), EC 3.1.3.4
   H2O + 1-lyso-2-arachidonoyl-phosphatidate <=> Pi + 2-arachidonoylglycerol  (endoplasmic reticulum)
   Genes: PLPP3
   Evidence: PMID 11641243

17. Prostaglandin-Endoperoxide Synthase (RE2050R), EC 1.14.99.1
   O2 + 2-arachidonoylglycerol => 12-hydroperoxyeicosatetraenoate-glyceryl-ester  (endoplasmic reticulum)
   Genes: PTGS1 or PTGS2
   Evidence: PMID 12244105

18. RE2078 (RE2078M)
   prostaglandin E2 <=> H2O + prostaglandin A2  (mitochondria)
   Evidence: PMID 10200320, 234423

19. Glutathione Transferase (RE3554M), EC 2.5.1.18
   GSH + prostaglandin A2 <=> S-(PGA2)-glutathione  (mitochondria)
   Genes: GSTZ1 or GSTK1 or MGST1
   Evidence: PMID 9755286

20. Long-Chain-Fatty-Acid- Coenzyme A Ligase (RE3335M), EC 6.2.1.3
   6,7-dihydro-5-oxo-12-epi-LTB4 + ATP + CoA <=> 5-oxo-12(R)-hydroxy-eicosa-(8E,10E,14Z)-trienoyl-CoA + AMP + PPi  (mitochondria)
   Genes: ACSL3 or ACSL1 or ACSL5 or ACSL6 or ACSL4
   Evidence: PMID 9784915

21. Long-Chain-Fatty-Acid- Coenzyme A Ligase (RE3335R), EC 6.2.1.3
   6,7-dihydro-5-oxo-12-epi-LTB4 + ATP + CoA <=> 5-oxo-12(R)-hydroxy-eicosa-(8E,10E,14Z)-trienoyl-CoA + AMP + PPi  (endoplasmic reticulum)
   Genes: ACSL3 or ACSL1 or SLC27A2 or ACSL5 or ACSL6 or ACSL4
   Evidence: PMID 9784915

22. Long-Chain-Fatty-Acid- Coenzyme A Ligase (RE3335X), EC 6.2.1.3
   6,7-dihydro-5-oxo-12-epi-LTB4 + ATP + CoA <=> 5-oxo-12(R)-hydroxy-eicosa-(8E,10E,14Z)-trienoyl-CoA + AMP + PPi  (peroxisome)
   Genes: ACSL3 or ACSL1 or SLC27A2 or ACSL5 or ACSL6 or ACSL4
   Evidence: PMID 9784915

23. 3-Hydroxyacyl Coenzyme A Dehydrogenase (RE3338C), EC 1.1.1.35
   NAD+ + 3(S),12(R)-dihydroxy-5-oxo-eicosa-(8E,10E,14Z)-trienoyl-CoA <=> H+ + NADH + 3,5-dioxo-12(R)-hydroxy-eicosa-(8E,10E,14Z)-trienoyl-CoA  (cytosol)
   Genes: HSD17B10
   Evidence: PMID 7649996

24. Palmitoyl Coenzyme A Hydrolase (RE3339C), EC 3.1.2.2
   H2O + 3-oxo-10(R)-hydroxy-octadeca-(6E,8E,12Z)-trienoyl-CoA <=> 3-oxo-10(R)-hydroxy-octadeca-(6E,8E,12Z)-trienoate + CoA + H+  (cytosol)
   Genes: LOC100476252 or LOC100478713 or ACOT6
   Evidence: PMID 11673457

25. 3-Hydroxyacyl Coenzyme A Dehydrogenase (RE3340C), EC 1.1.1.35
   NAD+ + 3(S),12(S)-dihydroxy-5-oxo-eicosa-(8E,10E,14Z)-trienoyl-CoA <=> H+ + NADH + 3,5-dioxo-12(S)-hydroxy-eicosa-(8E,10E,14Z)-trienoyl-CoA  (cytosol)
   Genes: HSD17B10
   Evidence: PMID 7649996

26. Palmitoyl Coenzyme A Hydrolase (RE3343C), EC 3.1.2.2
   H2O + 3-oxo-10(S)-hydroxy-octadeca-(6E,8E,12Z)-trienoyl-CoA <=> 3-oxo-10(S)-hydroxy-octadeca-(6E,8E,12Z)-trienoate + CoA + H+  (cytosol)
   Genes: LOC100476252 or LOC100478713 or ACOT6
   Evidence: PMID 11673457

27. RE3421 (RE3421M), EC 1.5.1.29
   prostaglandin J2 <=> delta-12-prostaglandin J2  (mitochondria)
   Evidence: PMID 11786541, 8521498

28. Glutathione Transferase (RE3534M), EC 2.5.1.18
   GSH + delta-12-prostaglandin J2 <=> S-(9-deoxy-delta9,12-PGD2)-glutathione  (mitochondria)
   Genes: GSTZ1 or GSTK1 or MGST1
   Evidence: PMID 9755286

29. RE3421 (RE3421R)
   prostaglandin J2 <=> delta-12-prostaglandin J2  (endoplasmic reticulum)
   Evidence: PMID 11786541, 8521498

30. Glutathione Transferase (RE3534R), EC 2.5.1.18
   delta-12-prostaglandin J2 + GSH <=> S-(9-deoxy-delta9,12-PGD2)-glutathione  (endoplasmic reticulum)
   Genes: MGST3 or MGST2 or MGST1
   Evidence: PMID 9755286

31. Leukotriene-B4 20-Monooxygenase (RE3434C), EC 1.14.13.30
   10,11-dihydro-12-epi-LTB4 + H+ + NADPH + O2 => 20-OH-10,11-dihydro-LTB4 + H2O + NADP+  (cytosol)
   Evidence: PMID 8244977, 9862787

32. Leukotriene-B4 20-Monooxygenase (RE3434R), EC 1.14.13.30
   H+ + NADPH + O2 + 10,11-dihydro-12-epi-LTB4 => 20-OH-10,11-dihydro-LTB4 + H2O + NADP+  (endoplasmic reticulum)
   Genes: CYP4F22 or LOC100472316
   Evidence: PMID 8244977, 9862787

33. Palmitoyl Coenzyme A Hydrolase (RE3444C), EC 3.1.2.2
   H2O + 3(S),10(R)-OH-octadeca-6-trans-4,12-cis-trienoyl-CoA <=> CoA + H+ + 3(S),10(R)-OH-octadeca-6-trans-4,12-cis-trienoate  (cytosol)
   Genes: LOC100476252 or LOC100478713 or ACOT6
   Evidence: PMID 11673457

34. Long-Chain-Fatty-Acid- Coenzyme A Ligase (RE3446M), EC 6.2.1.3
   10,11-dihydro-12-epi-LTB4 + ATP + CoA <=> 10,11-dihydro-LTB4-CoA + AMP + PPi  (mitochondria)
   Genes: ACSL3 or ACSL1 or ACSL5 or ACSL6 or ACSL4
   Evidence: PMID 9784915

35. Long-Chain-Fatty-Acid- Coenzyme A Ligase (RE3446R), EC 6.2.1.3
   ATP + CoA + 10,11-dihydro-12-epi-LTB4 <=> 10,11-dihydro-LTB4-CoA + AMP + PPi  (endoplasmic reticulum)
   Genes: ACSL3 or ACSL1 or SLC27A2 or ACSL5 or ACSL6 or ACSL4
   Evidence: PMID 9784915

36. Long-Chain-Fatty-Acid- Coenzyme A Ligase (RE3446X), EC 6.2.1.3
   10,11-dihydro-12-epi-LTB4 + ATP + CoA <=> 10,11-dihydro-LTB4-CoA + AMP + PPi  (peroxisome)
   Genes: ACSL3 or ACSL1 or SLC27A2 or ACSL5 or ACSL6 or ACSL4
   Evidence: PMID 9784915

37. 3-Hydroxyacyl Coenzyme A Dehydrogenase (RE3448C), EC 1.1.1.35
   NAD+ + 3(S),5(S),12(R)-trihydroxy-eicosa-8-trans-6,14-cis-trienoyl-CoA <=> H+ + NADH + 3-oxo-5(S),12(R)-dihydroxy-eicosa-8-trans-6,14-cis-trienoyl-CoA  (cytosol)
   Genes: HSD17B10
   Evidence: PMID 11368003, 9862787

38. RE3449C
   3 arachidonate + 5 H+ + 5 O2- => 3 9-peroxy-(5Z,7E,11Z,14Z)-eicosatetraenoate + 4 H2O  (cytosol)
   Evidence: PMID 2123555

39. RE3452C
   3 arachidonate + 5 H+ + 5 O2- => 3 12-peroxy-(5Z,8Z,10E,14Z)-eicosatetraenoate + 4 H2O  (cytosol)
   Evidence: PMID 2123555

40. RE3455C
   4 arachidonate + 5 O2 => 4 8-peroxy-(5Z,9E,11Z,14Z)-eicosatetraenoate + 2 H2O  (cytosol)
   Evidence: PMID 2123555

41. RE3458C
   3 arachidonate + 5 H+ + 5 O2- => 3 11-peroxy-(5Z,8Z,12E,14Z)-eicosatetraenoate + 4 H2O  (cytosol)
   Evidence: PMID 2123555

42. RE3490 (RE3490C), EC 3.1.2.2
   15(S)-HPETE <=> 15(S)-HEPE + H2O  (cytosol)
   Evidence: PMID 11034610

43. Arachidonate 5-Lipoxygenase (RE3503N), EC 1.13.11.34
   O2 + (18R)-HEPE => H2O + 5,6-epoxy,(18R)-HEPE  (nucleus)
   Genes: ALOX5
   Evidence: PMID 11034610

44. Glutathione Transferase (RE3532M), EC 2.5.1.18
   GSH + 9-deoxy-delta12-PGD2 <=> S-(9-deoxy-delta12-PGD2)-glutathione  (mitochondria)
   Genes: GSTZ1 or GSTK1 or MGST1
   Evidence: PMID 9755286

45. Glutathione Transferase (RE3533M), EC 2.5.1.18
   GSH + prostaglandin J2 <=> S-(PGJ2)-glutathione  (mitochondria)
   Genes: GSTZ1 or GSTK1 or MGST1
   Evidence: PMID 9755286

46. Glutathione Transferase (RE3533R), EC 2.5.1.18
   GSH + prostaglandin J2 <=> S-(PGJ2)-glutathione  (endoplasmic reticulum)
   Genes: MGST3 or MGST2 or MGST1
   Evidence: PMID 9755286

47. RE3535 (RE3535R), EC 1.13.11.34
   2 H+ + prostaglandin D2 <=> H2O + 9-deoxy-delta12-PGD2  (endoplasmic reticulum)
   Evidence: PMID 9755286

48. Glutathione Transferase (RE3532R), EC 2.5.1.18
   GSH + 9-deoxy-delta12-PGD2 <=> S-(9-deoxy-delta12-PGD2)-glutathione  (endoplasmic reticulum)
   Genes: MGST3 or MGST2 or MGST1
   Evidence: PMID 9755286

49. Glutathione Transferase (RE3554R), EC 2.5.1.18
   GSH + prostaglandin A2 <=> S-(PGA2)-glutathione  (endoplasmic reticulum)
   Genes: MGST3 or MGST2 or MGST1
   Evidence: PMID 9755286

50. Glutathione Transferase (RE3557M), EC 2.5.1.18
   GSH + prostaglandin A1 <=> S-(PGA1)-glutathione  (mitochondria)
   Genes: GSTZ1 or GSTK1 or MGST1
   Evidence: PMID 9755286

51. Glutathione Transferase (RE3557R), EC 2.5.1.18
   GSH + prostaglandin A1 <=> S-(PGA1)-glutathione  (endoplasmic reticulum)
   Genes: MGST3 or MGST2 or MGST1
   Evidence: PMID 9755286

52. Palmitoyl Coenzyme A Hydrolase (RE3560C), EC 3.1.2.2
   H2O + 18-CoA-18-oxo-dinor-LTB4 <=> CoA + H+ + omega-carboxy-trinor-LTB4  (cytosol)
   Genes: LOC100476252 or LOC100478713 or ACOT6
   Evidence: PMID 11673457

53. 3-Hydroxyacyl Coenzyme A Dehydrogenase (RE3564C), EC 1.1.1.35
   NAD+ + 20-CoA-20-oxo-18r-hydroxy-LTB4 <=> H+ + NADH + 18,20-dioxo-20-CoA-LTB4  (cytosol)
   Genes: HSD17B10
   Evidence: PMID 12054595

54. Carbonyl Reductase (NADPH) (RE3596M), EC 1.1.1.184
   H+ + NADPH + 12-oxo-20-carboxy-LTB4 <=> NADP+ + 12-oxo-10,11-dihydro-20-COOH-LTB4  (mitochondria)
   Genes: DHRS4
   Evidence: PMID 8244977, 9862787

55. Carbonyl Reductase (NADPH) (RE3596X), EC 1.1.1.184
   H+ + NADPH + 12-oxo-20-carboxy-LTB4 <=> NADP+ + 12-oxo-10,11-dihydro-20-COOH-LTB4  (peroxisome)
   Genes: DHRS4
   Evidence: PMID 8244977, 9862787

56. Formation of 15-Keto-Prostaglandin F2A (15KPROSTGF2c), EC 1.1.1.141, 1.1.1.196
   NAD+ + prostaglandin F2alpha <=> H+ + NADH + 15-Keto-Prostaglandin F2A  (cytosol)
   Genes: HPGD
   Evidence: PMID 21962087

57. Formation of Thromboxane B2 (TXB2c)
   H2O + thromboxane A2 <=> thromboxane B2  (cytosol)
   Evidence: PMID 21962087

Genes: ALOX12B, ENSAMEG00000005440, LOC100482919, ENSAMEG00000006889, DHRS4, ENSAMEG00000028070, GGT6, GGT7, GGT5, LOC100477414, LTC4S, LOC100465345, PTGS1, PTGS2, PTGDS, HPGDS, PTGES2, LOC100465480, PLPP3, ACSL3, ACSL1, ACSL5, ACSL6, ACSL4, SLC27A2, HSD17B10, LOC100476252, LOC100478713, ACOT6, CYP4F22, LOC100472316, ALOX5, GSTZ1, GSTK1, MGST1, MGST3, MGST2, HPGD